Organism: Eulacestoma nigropectus. Proteins placed by automatic annotation (unreviewed entries).

Sub-pathway: (R)-noradrenaline from dopamine
Step 1 of 1: dopamine beta-monooxygenase (EC 1.14.17.1). Genes: Dbh (EULNIG_R01135, A0A7K8CW52)
  dopamine + 2 L-ascorbate + O2 = (R)-noradrenaline + 2 monodehydro-L-ascorbate radical + H2O [RHEA:19117]

Pathway: (R)-noradrenaline biosynthesis (catecholamine biosynthesis) in Eulacestoma nigropectus.
